Coenzyme metabolism > coenzyme A biosynthesis > phosphopantetheine adenylyl transferase
Helianthus annuus, MapMan bin assignment (PLAZA 5.0)

Identifier: 7.4.5
Parent bin: Coenzyme metabolism > coenzyme A biosynthesis

Genes assigned to this bin (2):
- HanXRQChr17g0534461
- HanXRQChr09g0261341
